7-cyano-7-deazaguanine biosynthesis in Salipaludibacillus neizhouensis

Class: Purine metabolism. Proteins placed by automatic annotation (unreviewed entries).

Member: 6-carboxytetrahydropterin synthase (EC 4.1.2.50). Genes: queD (CR203_08855, A0A3A9KS06)
  7,8-dihydroneopterin 3'-triphosphate + H2O = 6-carboxy-5,6,7,8-tetrahydropterin + triphosphate + acetaldehyde + 2 H(+) [RHEA:27966]
Member: 7-carboxy-7-deazaguanine synthase (EC 4.3.99.3). Genes: queE (CR203_08850, A0A3A9KIB8)
  6-carboxy-5,6,7,8-tetrahydropterin + H(+) = 7-carboxy-7-carbaguanine + NH4(+) [RHEA:27974]
Member: 7-cyano-7-deazaguanine synthase (EC 6.3.4.20). Genes: queC (CR203_10065, A0A3A9KDG4)
  7-carboxy-7-carbaguanine + NH4(+) + 2 ATP = 7-cyano-7-carbaguanine + 2 AMP + 2 diphosphate + 2 H(+) [RHEA:27982]
